Organism: Candidatus Rhabdochlamydia porcellionis 15C, genome GCF_015356815.2 (Chlamydiota); 4 of 16 orthologous groups of one pathway present.

- RpoA, DNA-directed RNA polymerase, alpha subunit/40 kD subunit (COG0202): RHAB15C_RS01030 (WP_194845544.1, 367 aa)
- RpoB, DNA-directed RNA polymerase, beta subunit/140 kD subunit (COG0085): RHAB15C_RS02405 (WP_194844929.1, 1254 aa)
- RpoC, DNA-directed RNA polymerase, beta' subunit/160 kD subunit (COG0086): RHAB15C_RS02410 (WP_194844930.1, 1398 aa)
- RpoD, DNA-directed RNA polymerase, sigma subunit (sigma70/sigma32) (COG0568): RHAB15C_RS00185 (WP_194845871.1, 554 aa)
Not found in this genome: RpoE (COG1595), RpoE (COG3343), RpoEps (COG5503), RpoF (COG1460), RpoN (COG1508), RpoZ (COG1758), FliA (COG1191), RPB5 (COG2012), RPB7 (COG1095), RPB9 (COG1594), RPB11 (COG1761), RPC10 (COG1996)

Pathway or system: RNA polymerase.
